Siroheme biosynthesis in Pseudodesulfovibrio profundus

Class: Porphyrin-containing compound metabolism. Proteins placed by automatic annotation (unreviewed entries).

Sub-pathway: sirohydrochlorin from precorrin-2
Step 1 of 1: precorrin-2 dehydrogenase (EC 1.3.1.76). Genes: cysG (DPRO_0399, A0A2C8F461)
  precorrin-2 + NAD(+) = sirohydrochlorin + NADH + 2 H(+) [RHEA:15613]

Not placed at a step:
Other members. Genes: DPRO_2471 (A0A2C8FA51)
